MapMan bin: External stimuli response > temperature > sensing and signalling
Species: Populus trichocarpa
Database: MapMan bin assignment (PLAZA 5.0)
Identifier: 26.4.1
Parent bin: External stimuli response > temperature
Child terms with annotated genes: External stimuli response > temperature > sensing and signalling > temperature sensor protein (CNGC2) (2); External stimuli response > temperature > sensing and signalling > temperature sensor protein (PHY-B) (2); External stimuli response > temperature > sensing and signalling > transcriptional coactivator (HEMERA) (1)

External stimuli response > temperature > sensing and signalling > temperature sensor protein (CNGC2) (2):
LOC7484556, LOC18107312

External stimuli response > temperature > sensing and signalling > temperature sensor protein (PHY-B) (2):
LOC7485902, LOC7485825

External stimuli response > temperature > sensing and signalling > transcriptional coactivator (HEMERA) (1):
LOC7470815
